Lysine biosynthesis - Nocardioides jishulii
KEGG pathway noi00300
Organism: Nocardioides jishulii (Prokaryotes > Bacteria > Actinomycetota > Nocardioides)
Projected from a reference pathway through KEGG orthologs, so not all of it need apply to this organism.
Only part of this genome's gene assignments is listed here.
Class: Metabolism > Amino acid metabolism

Lysine biosynthesis, succinyl-DAP pathway, aspartate => lysine (module M00016, complete in this genome):
(1) L-Aspartate => 4-Phospho-L-aspartate. ATP + L-Aspartate <=> ADP + 4-Phospho-L-aspartate (R00480, EC 2.7.2.4). Catalysed by aspartate kinase: FCL41_15895.
(2) 4-Phospho-L-aspartate => L-Aspartate 4-semialdehyde. L-Aspartate 4-semialdehyde + Orthophosphate + NADP+ <=> 4-Phospho-L-aspartate + NADPH + H+ (R02291, EC 1.2.1.11). Catalysed by aspartate-semialdehyde dehydrogenase: FCL41_15890.
(3) L-Aspartate 4-semialdehyde => (2S,4S)-4-Hydroxy-2,3,4,5-tetrahydrodipicolinate. L-Aspartate 4-semialdehyde + Pyruvate <=> (2S,4S)-4-Hydroxy-2,3,4,5-tetrahydrodipicolinate + H2O (R10147, EC 4.3.3.7). Catalysed by 4-hydroxy-tetrahydrodipicolinate synthase: dapA (FCL41_09780).
(4) (2S,4S)-4-Hydroxy-2,3,4,5-tetrahydrodipicolinate => 2,3,4,5-Tetrahydrodipicolinate. 2,3,4,5-Tetrahydrodipicolinate + NAD+ + H2O <=> (2S,4S)-4-Hydroxy-2,3,4,5-tetrahydrodipicolinate + NADH + H+ (R04198, EC 1.17.1.8). Catalysed by 4-hydroxy-tetrahydrodipicolinate reductase: FCL41_05820. Alternatively: 2,3,4,5-Tetrahydrodipicolinate + NADP+ + H2O <=> (2S,4S)-4-Hydroxy-2,3,4,5-tetrahydrodipicolinate + NADPH + H+ (R04199, EC 1.17.1.8). Catalysed by 4-hydroxy-tetrahydrodipicolinate reductase: FCL41_05820.
(5) 2,3,4,5-Tetrahydrodipicolinate => N-Succinyl-2-L-amino-6-oxoheptanedioate. Succinyl-CoA + 2,3,4,5-Tetrahydrodipicolinate + H2O <=> CoA + N-Succinyl-2-L-amino-6-oxoheptanedioate (R04365, EC 2.3.1.117). Catalysed by 2,3,4,5-tetrahydropyridine-2,6-dicarboxylate N-succinyltransferase: dapD (FCL41_03795).
(6) N-Succinyl-2-L-amino-6-oxoheptanedioate <=> N-Succinyl-LL-2,6-diaminoheptanedioate. N-Succinyl-LL-2,6-diaminoheptanedioate + 2-Oxoglutarate <=> N-Succinyl-2-L-amino-6-oxoheptanedioate + L-Glutamate (R04475, EC 2.6.1.17). Catalysed by acetylornithine/N-succinyldiaminopimelate aminotransferase: FCL41_07200; N-succinyldiaminopimelate aminotransferase: FCL41_01490.
(7) N-Succinyl-LL-2,6-diaminoheptanedioate => LL-2,6-Diaminoheptanedioate. N-Succinyl-LL-2,6-diaminoheptanedioate + H2O <=> Succinate + LL-2,6-Diaminoheptanedioate (R02734, EC 3.5.1.18). Catalysed by succinyl-diaminopimelate desuccinylase: FCL41_03855.
(8) LL-2,6-Diaminoheptanedioate <=> meso-2,6-Diaminoheptanedioate (R02735, EC 5.1.1.7). Catalysed by diaminopimelate epimerase: FCL41_13970.
(9) meso-2,6-Diaminoheptanedioate => L-Lysine. meso-2,6-Diaminoheptanedioate <=> L-Lysine + CO2 (R00451, EC 4.1.1.20). Catalysed by diaminopimelate decarboxylase: lysA (FCL41_11425).

Further reactions:
* meso-2,6-Diaminoheptanedioate => UDP-N-acetylmuramoyl-L-alanyl-gamma-D-glutamyl-meso-2,6-diaminopimelate. ATP + UDP-N-acetylmuramoyl-L-alanyl-D-glutamate + meso-2,6-Diaminoheptanedioate <=> ADP + Orthophosphate + UDP-N-acetylmuramoyl-L-alanyl-gamma-D-glutamyl-meso-2,6-diaminopimelate (R02788, EC 6.3.2.13). Catalysed by UDP-N-acetylmuramoyl-L-alanyl-D-glutamate--2,6-diaminopimelate ligase: FCL41_06270.
* UDP-N-acetylmuramoyl-L-alanyl-gamma-D-glutamyl-meso-2,6-diaminopimelate => UDP-N-acetylmuramoyl-L-alanyl-D-glutamyl-6-carboxy-L-lysyl-D-alanyl-D-alanine. ATP + UDP-N-acetylmuramoyl-L-alanyl-gamma-D-glutamyl-meso-2,6-diaminopimelate + D-Alanyl-D-alanine <=> ADP + Orthophosphate + UDP-N-acetylmuramoyl-L-alanyl-D-glutamyl-6-carboxy-L-lysyl-D-alanyl-D-alanine (R04617, EC 6.3.2.10). Catalysed by UDP-N-acetylmuramoyl-tripeptide--D-alanyl-D-alanine ligase: FCL41_06275.
* L-Homoserine <=> L-Aspartate 4-semialdehyde. L-Homoserine + NAD+ <=> L-Aspartate 4-semialdehyde + NADH + H+ (R01773, EC 1.1.1.3). Catalysed by homoserine dehydrogenase: FCL41_11420.
* L-Homoserine <=> L-Aspartate 4-semialdehyde. L-Homoserine + NADP+ <=> L-Aspartate 4-semialdehyde + NADPH + H+ (R01775, EC 1.1.1.3). Catalysed by homoserine dehydrogenase: FCL41_11420.

Modules complete in this genome:
* Lysine biosynthesis, succinyl-DAP pathway, aspartate => lysine (M00016)
